L-proline biosynthesis in Eudromia elegans

Class: Amino-acid biosynthesis. Proteins placed by automatic annotation (unreviewed entries).

Sub-pathway: L-glutamate 5-semialdehyde from L-glutamate
Step 2 of 2: glutamate-5-semialdehyde dehydrogenase (EC 1.2.1.41); glutamate 5-kinase (EC 2.7.2.11). Genes: Aldh18a1 (EUDELE_R07069, A0A7K7V1J4)
  L-glutamate 5-semialdehyde + phosphate + NADP(+) = L-glutamyl 5-phosphate + NADPH + H(+) [RHEA:19541]
  L-glutamate + ATP = L-glutamyl 5-phosphate + ADP [RHEA:14877]

Sub-pathway: L-glutamate 5-semialdehyde from L-ornithine
Step 1 of 1: ornithine aminotransferase (EC 2.6.1.13). Genes: Oat (EUDELE_R03087, A0A7K7UZG3)
  a 2-oxocarboxylate + L-ornithine = L-glutamate 5-semialdehyde + an L-alpha-amino acid [RHEA:13877]
  L-ornithine + 2-oxoglutarate = L-glutamate 5-semialdehyde + L-glutamate [RHEA:25160]

Sub-pathway: L-proline from L-glutamate 5-semialdehyde
Step 1 of 1: pyrroline-5-carboxylate reductase (EC 1.5.1.2). Genes: Pycr3 (EUDELE_R11256, A0A7K7VQC0), Pycr2 (EUDELE_R02405, A0A7K7VQX3)
  L-proline + NAD(+) = (S)-1-pyrroline-5-carboxylate + NADH + 2 H(+) [RHEA:14105]
  L-proline + NADP(+) = (S)-1-pyrroline-5-carboxylate + NADPH + 2 H(+) [RHEA:14109]
